Fatty acid elongation - Danio rerio (zebrafish)
KEGG pathway dre00062
Organism: Danio rerio (zebrafish) (Eukaryotes > Animals > Fishes > Cypriniformes)
Derived from the reference map by orthology, which does not show that the pathway is active here.
Class: Metabolism > Lipid metabolism

Fatty acid elongation in mitochondria (module M00085, complete in this genome)
(1) Acyl-CoA + Acetyl-CoA => 3-Oxoacyl-CoA. Acyl-CoA + Acetyl-CoA <=> CoA + 3-Oxoacyl-CoA (R00391, EC 2.3.1.16). Catalysed by acetyl-CoA acyltransferase 2: acaa2 (406325); acetyl-CoA acyltransferase: hadhb (336606).
(2) 3-Oxoacyl-CoA <=> (3S)-3-Hydroxyacyl-CoA. (3S)-3-Hydroxyacyl-CoA + NAD+ <=> 3-Oxoacyl-CoA + NADH + H+ (R01778, EC 1.1.1.211, 1.1.1.35). Catalysed by 3-hydroxyacyl-CoA dehydrogenase: hadh (445121); enoyl-CoA hydratase / long-chain 3-hydroxyacyl-CoA dehydrogenase: hadhaa (553401), hadhab (793834).
(3) (3S)-3-Hydroxyacyl-CoA <=> trans-2,3-Dehydroacyl-CoA. (3S)-3-Hydroxyacyl-CoA <=> trans-2,3-Dehydroacyl-CoA + H2O (R02685, EC 4.2.1.17). Catalysed by enoyl-CoA hydratase: echs1 (368912); enoyl-CoA hydratase / long-chain 3-hydroxyacyl-CoA dehydrogenase: hadhaa, hadhab.
(4) trans-2,3-Dehydroacyl-CoA => Acyl-CoA. Acyl-CoA + NADP+ <=> trans-2,3-Dehydroacyl-CoA + NADPH + H+ (R07162, EC 1.3.1.38). Catalysed by mitochondrial enoyl-[acyl-carrier protein] reductase / trans-2-enoyl-CoA reductase: LOC101884755 (101884755), mecr (550550).
(5) From the substrate of step 1: Butanoyl-CoA + Acetyl-CoA => 3-Oxohexanoyl-CoA. Acetyl-CoA + Butanoyl-CoA <=> CoA + 3-Oxohexanoyl-CoA (R01177, EC 2.3.1.16). Catalysed by acetyl-CoA acyltransferase 2: acaa2; acetyl-CoA acyltransferase: hadhb.
(6) 3-Oxohexanoyl-CoA <=> (S)-Hydroxyhexanoyl-CoA. (S)-Hydroxyhexanoyl-CoA + NAD+ <=> 3-Oxohexanoyl-CoA + NADH + H+ (R04748, EC 1.1.1.211, 1.1.1.35). Catalysed by 3-hydroxyacyl-CoA dehydrogenase: hadh; enoyl-CoA hydratase / long-chain 3-hydroxyacyl-CoA dehydrogenase: hadhaa, hadhab.
(7) (S)-Hydroxyhexanoyl-CoA <=> trans-Hex-2-enoyl-CoA. (S)-Hydroxyhexanoyl-CoA <=> trans-Hex-2-enoyl-CoA + H2O (R04749, EC 4.2.1.17). Catalysed by enoyl-CoA hydratase: echs1; enoyl-CoA hydratase / long-chain 3-hydroxyacyl-CoA dehydrogenase: hadhaa, hadhab.
(8) trans-Hex-2-enoyl-CoA => Hexanoyl-CoA. trans-Hex-2-enoyl-CoA + NADPH + H+ <=> Hexanoyl-CoA + NADP+ (R06985, EC 1.3.1.38). Catalysed by mitochondrial enoyl-[acyl-carrier protein] reductase / trans-2-enoyl-CoA reductase: LOC101884755, mecr.
(9) Hexanoyl-CoA + Acetyl-CoA => 3-Oxooctanoyl-CoA. Hexanoyl-CoA + Acetyl-CoA <=> CoA + 3-Oxooctanoyl-CoA (R04747, EC 2.3.1.16). Catalysed by acetyl-CoA acyltransferase 2: acaa2; acetyl-CoA acyltransferase: hadhb.
(10) 3-Oxooctanoyl-CoA <=> (S)-3-Hydroxyoctanoyl-CoA. (S)-3-Hydroxyoctanoyl-CoA + NAD+ <=> 3-Oxooctanoyl-CoA + NADH + H+ (R04745, EC 1.1.1.211, 1.1.1.35). Catalysed by 3-hydroxyacyl-CoA dehydrogenase: hadh; enoyl-CoA hydratase / long-chain 3-hydroxyacyl-CoA dehydrogenase: hadhaa, hadhab.
(11) (S)-3-Hydroxyoctanoyl-CoA <=> trans-Oct-2-enoyl-CoA. (S)-3-Hydroxyoctanoyl-CoA <=> trans-Oct-2-enoyl-CoA + H2O (R04746, EC 4.2.1.17). Catalysed by enoyl-CoA hydratase: echs1; enoyl-CoA hydratase / long-chain 3-hydroxyacyl-CoA dehydrogenase: hadhaa, hadhab.
(12) trans-Oct-2-enoyl-CoA => Octanoyl-CoA. Octanoyl-CoA + NADP+ <=> trans-Oct-2-enoyl-CoA + NADPH + H+ (R03776, EC 1.3.1.38). Catalysed by mitochondrial enoyl-[acyl-carrier protein] reductase / trans-2-enoyl-CoA reductase: LOC101884755, mecr.
(13) Octanoyl-CoA + Acetyl-CoA => 3-Oxodecanoyl-CoA. Octanoyl-CoA + Acetyl-CoA <=> CoA + 3-Oxodecanoyl-CoA (R03778, EC 2.3.1.16). Catalysed by acetyl-CoA acyltransferase 2: acaa2; acetyl-CoA acyltransferase: hadhb.
(14) 3-Oxodecanoyl-CoA <=> (S)-Hydroxydecanoyl-CoA. (S)-Hydroxydecanoyl-CoA + NAD+ <=> 3-Oxodecanoyl-CoA + NADH + H+ (R04743, EC 1.1.1.211, 1.1.1.35). Catalysed by 3-hydroxyacyl-CoA dehydrogenase: hadh; enoyl-CoA hydratase / long-chain 3-hydroxyacyl-CoA dehydrogenase: hadhaa, hadhab.
(15) (S)-Hydroxydecanoyl-CoA <=> trans-Dec-2-enoyl-CoA. (S)-Hydroxydecanoyl-CoA <=> trans-Dec-2-enoyl-CoA + H2O (R04744, EC 4.2.1.17). Catalysed by enoyl-CoA hydratase: echs1; enoyl-CoA hydratase / long-chain 3-hydroxyacyl-CoA dehydrogenase: hadhaa, hadhab.
(16) trans-Dec-2-enoyl-CoA => Decanoyl-CoA. Decanoyl-CoA + NADP+ <=> trans-Dec-2-enoyl-CoA + NADPH + H+ (R04753, EC 1.3.1.38). Catalysed by mitochondrial enoyl-[acyl-carrier protein] reductase / trans-2-enoyl-CoA reductase: LOC101884755, mecr.
(17) Decanoyl-CoA + Acetyl-CoA => 3-Oxododecanoyl-CoA. Decanoyl-CoA + Acetyl-CoA <=> CoA + 3-Oxododecanoyl-CoA (R04742, EC 2.3.1.16). Catalysed by acetyl-CoA acyltransferase 2: acaa2; acetyl-CoA acyltransferase: hadhb.
(18) 3-Oxododecanoyl-CoA <=> (S)-3-Hydroxydodecanoyl-CoA. (S)-3-Hydroxydodecanoyl-CoA + NAD+ <=> 3-Oxododecanoyl-CoA + NADH + H+ (R04741, EC 1.1.1.211, 1.1.1.35). Catalysed by 3-hydroxyacyl-CoA dehydrogenase: hadh; enoyl-CoA hydratase / long-chain 3-hydroxyacyl-CoA dehydrogenase: hadhaa, hadhab.
(19) (S)-3-Hydroxydodecanoyl-CoA <=> 2-trans-Dodecenoyl-CoA. (S)-3-Hydroxydodecanoyl-CoA <=> 2-trans-Dodecenoyl-CoA + H2O (R04170, EC 4.2.1.17). Catalysed by enoyl-CoA hydratase: echs1; enoyl-CoA hydratase / long-chain 3-hydroxyacyl-CoA dehydrogenase: hadhaa, hadhab.
(20) 2-trans-Dodecenoyl-CoA => Lauroyl-CoA. Lauroyl-CoA + NADP+ <=> 2-trans-Dodecenoyl-CoA + NADPH + H+ (R03856, EC 1.3.1.38). Catalysed by mitochondrial enoyl-[acyl-carrier protein] reductase / trans-2-enoyl-CoA reductase: LOC101884755, mecr.
(21) Lauroyl-CoA + Acetyl-CoA => 3-Oxotetradecanoyl-CoA. Lauroyl-CoA + Acetyl-CoA <=> CoA + 3-Oxotetradecanoyl-CoA (R03858, EC 2.3.1.16). Catalysed by acetyl-CoA acyltransferase 2: acaa2; acetyl-CoA acyltransferase: hadhb.
(22) 3-Oxotetradecanoyl-CoA <=> (S)-3-Hydroxytetradecanoyl-CoA. (S)-3-Hydroxytetradecanoyl-CoA + NAD+ <=> 3-Oxotetradecanoyl-CoA + NADH (R04739, EC 1.1.1.211, 1.1.1.35). Catalysed by 3-hydroxyacyl-CoA dehydrogenase: hadh; enoyl-CoA hydratase / long-chain 3-hydroxyacyl-CoA dehydrogenase: hadhaa, hadhab.
(23) (S)-3-Hydroxytetradecanoyl-CoA <=> trans-Tetradec-2-enoyl-CoA. (S)-3-Hydroxytetradecanoyl-CoA <=> trans-Tetradec-2-enoyl-CoA + H2O (R04740, EC 4.2.1.17). Catalysed by enoyl-CoA hydratase: echs1; enoyl-CoA hydratase / long-chain 3-hydroxyacyl-CoA dehydrogenase: hadhaa, hadhab.
(24) trans-Tetradec-2-enoyl-CoA => Tetradecanoyl-CoA. Tetradecanoyl-CoA + NADP+ <=> trans-Tetradec-2-enoyl-CoA + NADPH + H+ (R03989, EC 1.3.1.38). Catalysed by mitochondrial enoyl-[acyl-carrier protein] reductase / trans-2-enoyl-CoA reductase: LOC101884755, mecr.
(25) Tetradecanoyl-CoA + Acetyl-CoA => 3-Oxopalmitoyl-CoA. Tetradecanoyl-CoA + Acetyl-CoA <=> CoA + 3-Oxopalmitoyl-CoA (R03991, EC 2.3.1.16). Catalysed by acetyl-CoA acyltransferase 2: acaa2; acetyl-CoA acyltransferase: hadhb.
(26) 3-Oxopalmitoyl-CoA <=> (S)-3-Hydroxyhexadecanoyl-CoA. (S)-3-Hydroxyhexadecanoyl-CoA + NAD+ <=> 3-Oxopalmitoyl-CoA + NADH + H+ (R04737, EC 1.1.1.211, 1.1.1.35). Catalysed by 3-hydroxyacyl-CoA dehydrogenase: hadh; enoyl-CoA hydratase / long-chain 3-hydroxyacyl-CoA dehydrogenase: hadhaa, hadhab.
(27) (S)-3-Hydroxyhexadecanoyl-CoA <=> trans-Hexadec-2-enoyl-CoA. (S)-3-Hydroxyhexadecanoyl-CoA <=> trans-Hexadec-2-enoyl-CoA + H2O (R04738, EC 4.2.1.17). Catalysed by enoyl-CoA hydratase: echs1; enoyl-CoA hydratase / long-chain 3-hydroxyacyl-CoA dehydrogenase: hadhaa, hadhab.
(28) trans-Hexadec-2-enoyl-CoA => Palmitoyl-CoA. Palmitoyl-CoA + NADP+ <=> trans-Hexadec-2-enoyl-CoA + NADPH + H+ (R01278, EC 1.3.1.38). Catalysed by mitochondrial enoyl-[acyl-carrier protein] reductase / trans-2-enoyl-CoA reductase: LOC101884755, mecr.

Further reactions
- Palmitoyl-CoA => Hexadecanoic acid. Palmitoyl-CoA + H2O <=> CoA + Hexadecanoic acid (R01274, EC 3.1.2.2, 3.1.2.22). Catalysed by acyl-coenzyme A thioesterase 1/2/4: acot19 (492778), acot20 (553440), acot21 (562047); palmitoyl-protein thioesterase: ppt2b (100126133), ppt2a.2 (393135), ppt2a.1 (393657), ppt2a.4 (405845), ppt1 (406648), ppt2a.3 (406830); acyl-coenzyme A thioesterase 7: acot7 (447878).
- Malonyl-CoA + Very-long-chain acyl-CoA => Very-long-chain 3-oxoacyl-CoA. Very-long-chain acyl-CoA + Malonyl-CoA <=> Very-long-chain 3-oxoacyl-CoA + CO2 + CoA (R10825, EC 2.3.1.199). Catalysed by elongation of very long chain fatty acids protein 6: elovl6l (100150288), elovl6 (317738); elongation of very long chain fatty acids protein 2: elovl2 (678614); elongation of very long chain fatty acids protein 5: elovl5 (393425); elongation of very long chain fatty acids protein 1: elovl1b (406725), elovl1a (449816); elongation of very long chain fatty acids protein 4: elovl4b (335732), elovl4a (393769), elovl8b (554145), elovl8a (767653); elongation of very long chain fatty acids protein 7: elovl7a (334217).
- Very-long-chain 3-oxoacyl-CoA => Very-long-chain (3R)-3-hydroxyacyl-CoA. Very-long-chain (3R)-3-hydroxyacyl-CoA + NADP+ <=> Very-long-chain 3-oxoacyl-CoA + NADPH + H+ (R10826, EC 1.1.1.330). Catalysed by 17beta-estradiol 17-dehydrogenase / very-long-chain 3-oxoacyl-CoA reductase: hsd17b12b (322626), hsd17b12a (327417), hsd20b2 (368367).
- Very-long-chain (3R)-3-hydroxyacyl-CoA => Very-long-chain trans-2,3-dehydroacyl-CoA. Very-long-chain (3R)-3-hydroxyacyl-CoA <=> Very-long-chain trans-2,3-dehydroacyl-CoA + H2O (R10827, EC 4.2.1.134). Catalysed by very-long-chain (3R)-3-hydroxyacyl-CoA dehydratase: hacd2 (334121), hacd3 (393441), hacd1 (553326), hacd4 (561303).
- Very-long-chain trans-2,3-dehydroacyl-CoA => Long-chain acyl-CoA. Very-long-chain acyl-CoA + NADP+ <=> Very-long-chain trans-2,3-dehydroacyl-CoA + NADPH + H+ (R10828, EC 1.3.1.93). Catalysed by very-long-chain enoyl-CoA reductase: tecrb (326954), tecrl2b (450002), tecra (566085), tecrl2a (798606).
- Long-chain acyl-CoA => Long-chain fatty acid. Long-chain acyl-CoA + H2O <=> Long-chain fatty acid + CoA (R09450, EC 3.1.2.2). Catalysed by acyl-coenzyme A thioesterase 1/2/4: acot19, acot20, acot21; acyl-coenzyme A thioesterase THEM4: them4 (791152); acyl-coenzyme A thioesterase 7: acot7; acyl-coenzyme A thioesterase MBLAC2: mblac2 (563823).

Compounds on the reference map, across all species
Acetyl-CoA; Acyl-CoA; Malonyl-CoA; Butanoyl-CoA; Palmitoyl-CoA; Fatty acid; Hexadecanoic acid; 3-Oxoacyl-CoA; 2,3-Dehydroacyl-CoA; Long-chain fatty acid; (3S)-3-Hydroxyacyl-CoA; trans-2,3-Dehydroacyl-CoA; Lauroyl-CoA; Octanoyl-CoA; Tetradecanoyl-CoA; Long-chain acyl-CoA; 2-trans-Dodecenoyl-CoA; (S)-3-Hydroxyhexadecanoyl-CoA; 3-Oxopalmitoyl-CoA; (S)-3-Hydroxytetradecanoyl-CoA; 3-Oxotetradecanoyl-CoA; (S)-3-Hydroxydodecanoyl-CoA; 3-Oxododecanoyl-CoA; (S)-Hydroxydecanoyl-CoA; 3-Oxodecanoyl-CoA; (S)-3-Hydroxyoctanoyl-CoA; 3-Oxooctanoyl-CoA; (S)-Hydroxyhexanoyl-CoA; 3-Oxohexanoyl-CoA; Hexanoyl-CoA; trans-Hex-2-enoyl-CoA; trans-Hexadec-2-enoyl-CoA; trans-Tetradec-2-enoyl-CoA; Decanoyl-CoA; trans-Dec-2-enoyl-CoA; trans-Oct-2-enoyl-CoA; Very-long-chain acyl-CoA; Very-long-chain 3-oxoacyl-CoA; Very-long-chain (3R)-3-hydroxyacyl-CoA; Very-long-chain trans-2,3-dehydroacyl-CoA

Modules complete in this genome
- Fatty acid elongation in endoplasmic reticulum (M00415)
- Fatty acid elongation in mitochondria (M00085)

Related pathways
- Fatty acid degradation

References
- Seubert W et al. On the mechanism of malonyl-CoA-independent fatty acid synthesis. I. The mechanism of elongation of long-chain fatty acids by acetyl-CoA. Biochim Biophys Acta 164:498-517 (1968) PMID:4387390
- El-Fakhri M and Middleton B. The existence of an inner-membrane-bound, long acyl-chain-specific 3-hydroxyacyl-CoA dehydrogenase in mammalian mitochondria. Biochim Biophys Acta 713:270-9 (1982) PMID:7150615
- Cassagne C et al. Biosynthesis of very long chain fatty acids in higher plants. Prog Lipid Res 33:55-69 (1994) PMID:8190743
- Jakobsson A et al. Fatty acid elongases in mammals: their regulation and roles in metabolism. Prog Lipid Res 45:237-49 (2006) doi:10.1016/j.plipres.2006.01.004
- Blacklock BJ and Jaworski JG. Substrate specificity of Arabidopsis 3-ketoacyl-CoA synthases. Biochem Biophys Res Commun 346:583-90 (2006) doi:10.1016/j.bbrc.2006.05.162
- Shepherd T and Wynne Griffiths D. The effects of stress on plant cuticular waxes. New Phytol 171:469-99 (2006) doi:10.1111/j.1469-8137.2006.01826.x
- Riezman H. The long and short of fatty acid synthesis. Cell 130:587-8 (2007) doi:10.1016/j.cell.2007.08.008
- Raffaele S et al. Very long chain fatty acid and lipid signaling in the response of plants to pathogens. Plant Signal Behav 4:94-9 (2009) doi:10.4161/psb.4.2.7580
